# Virion - Hepatitis viruses - Vollenhovia emeryi
KEGG pathway vem03272
Organism: Vollenhovia emeryi (Eukaryotes > Animals > Insects > Hymenoptera)
Projected from a reference pathway through KEGG orthologs, so not all of it need apply to this organism.
Class: Genetic Information Processing > Information processing in viruses

Genes
- Egfr (105567241): epidermal growth factor receptor [K04361; EC 2.7.10.1]
- 105570068: CD81 antigen [K06508]
- Lamp1 (105560081): lysosome-associated membrane glycoprotein 1 [K06528]
- TSG101 (105561252): tumor susceptibility gene 101 protein [K12183]
- shrb (105560694): charged multivesicular body protein 4c [K12194]
- Vps4 (105557626): vacuolar protein sorting-associated protein 4A [K12196]
- Chmp1 (105566051): charged multivesicular body protein 1b [K12197]
- ALiX (105559215): programmed cell death 6-interacting protein isoform X1 [K12200]
- 105560712: scavenger receptor class B member 1-like [K13885]
- emp (105560724): scavenger receptor class B member 1 [K13885]
- 105561151: protein croquemort-like isoform X1 [K13885]
- 105563660: scavenger receptor class B member 1-like isoform X1 [K13885]
- dsb (105566196): scavenger receptor class B member 1 [K13885]
- 105567392: scavenger receptor class B member 1 isoform X1 [K13885]
- santa-maria (105567853): protein croquemort [K13885]
- 105563894: charged multivesicular body protein 7 [K15053]
- Ist1 (105566055): vacuolar protein sorting-associated protein IST1 [K19476]
